Organism: Massilia eburnea. Proteins placed by automatic annotation (unreviewed entries).

Sub-pathway: AMP from IMP
Step 1 of 2: adenylosuccinate synthase (EC 6.3.4.4). Genes: purA (GM658_21075, A0A6L6QLY8)
  IMP + L-aspartate + GTP = N(6)-(1,2-dicarboxyethyl)-AMP + GDP + phosphate + 2 H(+) [RHEA:15753]
Step 2 of 2: adenylosuccinate lyase (EC 4.3.2.2). Genes: purB (GM658_17335, A0A6L6QLA8)
  N(6)-(1,2-dicarboxyethyl)-AMP = fumarate + AMP [RHEA:16853]
  (2S)-2-[5-amino-1-(5-phospho-beta-D-ribosyl)imidazole-4-carboxamido]succinate = 5-amino-1-(5-phospho-beta-D-ribosyl)imidazole-4-carboxamide + fumarate [RHEA:23920]

Pathway: AMP biosynthesis via de novo pathway (purine metabolism) in Massilia eburnea.
